A KEGG organism pathway
Organism: Acaryochloris sp. 'Moss Beach' (Prokaryotes > Bacteria > Cyanobacteriota > Acaryochloris)
Genes are placed on KEGG's reference pathway by orthology. The organism may not use every step.

Reaction sequence 1 (genes listed for only part of it)
1) Palmitoyl-CoA => trans-Hexadec-2-enoyl-CoA. Palmitoyl-CoA + FAD <=> trans-Hexadec-2-enoyl-CoA + FADH2 (R01279, EC 1.3.99.-). Catalysed by acyl-CoA dehydrogenase: HRE53_28690.
2) trans-Hexadec-2-enoyl-CoA <=> (S)-3-Hydroxyhexadecanoyl-CoA. Reaction R04738. No gene is listed for this step.
3) (S)-3-Hydroxyhexadecanoyl-CoA <=> 3-Oxopalmitoyl-CoA. Reaction R04737. No gene is listed for this step.
4) 3-Oxopalmitoyl-CoA <=> Tetradecanoyl-CoA + Acetyl-CoA. Tetradecanoyl-CoA + Acetyl-CoA <=> CoA + 3-Oxopalmitoyl-CoA (R03991, EC 2.3.1.16). Catalysed by acetyl-CoA acyltransferase: HRE53_28695.
5) Tetradecanoyl-CoA => trans-Tetradec-2-enoyl-CoA. Tetradecanoyl-CoA + FAD <=> trans-Tetradec-2-enoyl-CoA + FADH2 (R03990, EC 1.3.99.-). Catalysed by acyl-CoA dehydrogenase: HRE53_28690.
6) trans-Tetradec-2-enoyl-CoA <=> (S)-3-Hydroxytetradecanoyl-CoA. Reaction R04740. No gene is listed for this step.
7) (S)-3-Hydroxytetradecanoyl-CoA <=> 3-Oxotetradecanoyl-CoA. Reaction R04739. No gene is listed for this step.
8) 3-Oxotetradecanoyl-CoA <=> Lauroyl-CoA + Acetyl-CoA. Lauroyl-CoA + Acetyl-CoA <=> CoA + 3-Oxotetradecanoyl-CoA (R03858, EC 2.3.1.16). Catalysed by acetyl-CoA acyltransferase: HRE53_28695.
9) Lauroyl-CoA => 2-trans-Dodecenoyl-CoA. Lauroyl-CoA + FAD <=> 2-trans-Dodecenoyl-CoA + FADH2 (R03857, EC 1.3.99.-). Catalysed by acyl-CoA dehydrogenase: HRE53_28690.
10) 2-trans-Dodecenoyl-CoA <=> (S)-3-Hydroxydodecanoyl-CoA. Reaction R04170. No gene is listed for this step.
11) (S)-3-Hydroxydodecanoyl-CoA <=> 3-Oxododecanoyl-CoA. Reaction R04741. No gene is listed for this step.
12) 3-Oxododecanoyl-CoA <=> Decanoyl-CoA + Acetyl-CoA. Decanoyl-CoA + Acetyl-CoA <=> CoA + 3-Oxododecanoyl-CoA (R04742, EC 2.3.1.16). Catalysed by acetyl-CoA acyltransferase: HRE53_28695.
13) Decanoyl-CoA => trans-Dec-2-enoyl-CoA. Decanoyl-CoA + FAD <=> trans-Dec-2-enoyl-CoA + FADH2 (R04754, EC 1.3.99.-). Catalysed by acyl-CoA dehydrogenase: HRE53_28690.
14) trans-Dec-2-enoyl-CoA <=> (S)-Hydroxydecanoyl-CoA. Reaction R04744. No gene is listed for this step.
15) (S)-Hydroxydecanoyl-CoA <=> 3-Oxodecanoyl-CoA. Reaction R04743. No gene is listed for this step.
16) 3-Oxodecanoyl-CoA <=> Octanoyl-CoA + Acetyl-CoA. Octanoyl-CoA + Acetyl-CoA <=> CoA + 3-Oxodecanoyl-CoA (R03778, EC 2.3.1.16). Catalysed by acetyl-CoA acyltransferase: HRE53_28695.
17) Octanoyl-CoA => trans-Oct-2-enoyl-CoA. Octanoyl-CoA + FAD <=> trans-Oct-2-enoyl-CoA + FADH2 (R03777, EC 1.3.99.-). Catalysed by acyl-CoA dehydrogenase: HRE53_28690.
18) trans-Oct-2-enoyl-CoA <=> (S)-3-Hydroxyoctanoyl-CoA. Reaction R04746. No gene is listed for this step.
19) (S)-3-Hydroxyoctanoyl-CoA <=> 3-Oxooctanoyl-CoA. Reaction R04745. No gene is listed for this step.
20) 3-Oxooctanoyl-CoA <=> Hexanoyl-CoA + Acetyl-CoA. Hexanoyl-CoA + Acetyl-CoA <=> CoA + 3-Oxooctanoyl-CoA (R04747, EC 2.3.1.16). Catalysed by acetyl-CoA acyltransferase: HRE53_28695.
21) Hexanoyl-CoA => trans-Hex-2-enoyl-CoA. Hexanoyl-CoA + FAD <=> trans-Hex-2-enoyl-CoA + FADH2 (R04751, EC 1.3.99.-). Catalysed by acyl-CoA dehydrogenase: HRE53_28690.
22) trans-Hex-2-enoyl-CoA <=> (S)-Hydroxyhexanoyl-CoA. Reaction R04749. No gene is listed for this step.
23) (S)-Hydroxyhexanoyl-CoA <=> 3-Oxohexanoyl-CoA. Reaction R04748. No gene is listed for this step.
24) 3-Oxohexanoyl-CoA <=> Butanoyl-CoA + Acetyl-CoA. Acetyl-CoA + Butanoyl-CoA <=> CoA + 3-Oxohexanoyl-CoA (R01177, EC 2.3.1.16). Catalysed by acetyl-CoA acyltransferase: HRE53_28695.
25) Butanoyl-CoA => Crotonoyl-CoA. Butanoyl-CoA + FAD <=> FADH2 + Crotonoyl-CoA (R01175, EC 1.3.99.-). Catalysed by acyl-CoA dehydrogenase: HRE53_28690.
26) Crotonoyl-CoA <=> (S)-3-Hydroxybutanoyl-CoA. Reaction R03026. No gene is listed for this step.
27) (S)-3-Hydroxybutanoyl-CoA <=> Acetoacetyl-CoA. Reaction R01975. No gene is listed for this step.
28) Acetoacetyl-CoA <=> Acetyl-CoA. 2 Acetyl-CoA <=> CoA + Acetoacetyl-CoA (R00238, EC 2.3.1.16). Catalysed by acetyl-CoA acyltransferase: HRE53_28695.

Further reactions
Hexadecanoic acid <=> Palmitoyl-CoA. ATP + Hexadecanoic acid + CoA <=> AMP + Palmitoyl-CoA + Diphosphate (R01280, EC 6.2.1.3). Catalysed by long-chain-fatty-acid---CoA ligase: HRE53_01715.
Primary alcohol <=> Aldehyde. Primary alcohol + NAD+ <=> Aldehyde + NADH + H+ (R00623, EC 1.1.1.1). Catalysed by S-(hydroxymethyl)glutathione dehydrogenase / alcohol dehydrogenase: HRE53_09850.
Aldehyde <=> Fatty acid. Aldehyde + NAD+ + H2O <=> Fatty acid + NADH + H+ (R00631, EC 1.2.1.3). Catalysed by aldehyde dehydrogenase (NAD+): HRE53_12515.

The pathway described above: Fatty acid degradation - Acaryochloris sp. 'Moss Beach'
KEGG pathway acam00071
Class: Metabolism > Lipid metabolism

Modules complete in this genome
beta-Oxidation, acyl-CoA synthesis (M00086)
